Methionine Metabolism in Andreesenia angusta DSM 1989
Subsystem of EMBL GEMs Andreesenia angusta DSM 1989, a genome-scale metabolic model of Andreesenia angusta DSM 1989. It holds 21 reactions and 15 genes.
The model file names no subsystems; reactions are grouped by the subsystem or pathway that their identifiers have in BiGG, VMH, KEGG or MetaCyc, so a group may be only a fragment of its pathway.

- Acetyl-CoA + L-Homoserine <-> CoA + O Acetyl L homoserine in the cytosol. Homoserine O trans acetylase (EC 2.3.1.31), encoded by WP_071060966.1 or WP_071064018.1.
- Hydrogen sulfide + O Acetyl L homoserine -> Acetate + H+ + L-Homocysteine in the cytosol. O acetylhomoserine  thiol  lyase (EC 2.5.1.49), encoded by WP_071060483.1 or WP_071060964.1 or WP_071060966.1.
- S-Adenosyl-L-methionine + L-Homocysteine -> S-Adenosyl-L-homocysteine + H+ + L-Methionine in the cytosol. Homocysteine S-methyltransferase (EC 2.1.1.10), encoded by WP_097678036.1.
- S-Adenosyl-L-homocysteine + H2O -> Adenine + S-Ribosyl-L-homocysteine in the cytosol. S-adenosylhomocysteine nucleosidase (EC 3.2.2.9), encoded by WP_071061563.1.
- S-Ribosyl-L-homocysteine -> 4,5-dihydroxy-2,3-pentanedione + L-Homocysteine in the cytosol. S-ribosylhomocysteine cleavage enzyme (EC 4.4.1.21), encoded by WP_071061560.1.
- 4,5-dihydroxy-2,3-pentanedione -> H2O + 4-hydroxy-5-methyl-3(2H)-furanone in the cytosol. 4,5-dihydroxy-2,3-pentanedione cyclization (spontaneous), spontaneous (no gene).
- 5-Methyltetrahydrofolate + L-Homocysteine -> H+ + L-Methionine + 5,6,7,8-Tetrahydrofolate in the cytosol. Methionine synthase (EC 2.1.1.13), encoded by WP_071063188.1 or WP_071063192.1 or WP_084655646.1.
- ATP + H2O + L-Methionine -> S-Adenosyl-L-methionine + Phosphate + Diphosphate in the cytosol. Methionine adenosyltransferase (EC 2.5.1.6), encoded by WP_071063643.1.
- S-Adenosyl-L-methionine + Cytosine <-> S-Adenosyl-L-homocysteine + H+ + 5-Methylcytosine in the cytosol. Cytosine 5 methyltransferase (EC 2.1.1.37), encoded by WP_071064743.1.
- Hydrogen peroxide + L-Methionine -> H2O + L-Methionine Sulfoxide in the cytosol. Methionine oxidation (spontaneous), spontaneous (no gene).
- L-Methionine Sulfoxide + Reduced thioredoxin -> H2O + L-Methionine + Oxidized thioredoxin in the cytosol. L-methionine-S-oxide reductase (EC 1.8.4.14), encoded by WP_071062922.1 or WP_071062927.1.
- Hydrogen peroxide + L-Methionine -> H2O + L-methionine-R-sulfoxide in the cytosol. Methionine oxidation 2 (spontaneous), spontaneous (no gene).
- L-methionine-R-sulfoxide + Reduced thioredoxin -> H2O + L-Methionine + Oxidized thioredoxin in the cytosol. L-methionine-R-sulfoxide reductase (EC 1.8.4.14), encoded by WP_071062927.1.
- 5-Methyltetrahydrofolate + L-Homocysteine -> L-Methionine + 5,6,7,8-Tetrahydrofolate in the cytosol. METS (EC 2.1.1.13), encoded by WP_084655646.1.
- L-Cysteine + O Acetyl L homoserine -> Acetate + L-Cystathionine + H+ in the cytosol. Metb1 (EC 2.5.1.48), encoded by WP_071060964.1.
- L-Cystathionine + H2O -> 2-Oxobutanoate + L-Cysteine + Ammonium in the cytosol. Cystathionine g lyase (EC 4.4.1.1), encoded by WP_071060964.1.
- L-Cysteine + O-Succinyl-L-homoserine -> L-Cystathionine + H+ + Succinate in the cytosol. O-succinylhomoserine lyase (L-cysteine) (EC 2.5.1.48), encoded by WP_071060964.1 or WP_071060966.1.
- L-Cystathionine + H2O -> L-Homocysteine + Ammonium + Pyruvate in the cytosol. Cystathionine b-lyase (EC 4.4.1.8), encoded by WP_071060964.1 or WP_097678043.1.
- L-Homoserine + Succinyl-CoA -> CoA + O-Succinyl-L-homoserine in the cytosol. Homoserine O-succinyltransferase (EC 2.3.1.46), encoded by WP_071064018.1.
- Hydrogen sulfide + O-Succinyl-L-homoserine -> H+ + L-Homocysteine + Succinate in the cytosol. O-succinylhomoserine lyase (H2S) (EC 2.5.1.48), encoded by WP_071060964.1 or WP_071060966.1.
- H2O + O-Succinyl-L-homoserine -> 2-Oxobutanoate + H+ + Ammonium + Succinate in the cytosol. O succinylhomoserine lyase  elimination   reversible (EC 4.2.99.9), encoded by WP_071060964.1.

Genes: WP_071061563.1, WP_071060483.1, WP_071060964.1, WP_071060966.1, WP_097678043.1, WP_071064743.1, WP_097678036.1, WP_071064018.1, WP_071063643.1, WP_071063188.1, WP_071063192.1, WP_084655646.1, WP_071062922.1, WP_071062927.1, WP_071061560.1